Prostaglandin biosynthesis in Papilio machaon

Class: Lipid metabolism. Proteins placed by automatic annotation (unreviewed entries).

Member: prostaglandin-E synthase (EC 5.3.99.3). Genes: RR48_14091 (A0A194QLE1)
  prostaglandin H2 = prostaglandin E2 [RHEA:12893]
  prostaglandin H2 = (12S)-hydroxy-(5Z,8E,10E)-heptadecatrienoate + malonaldehyde [RHEA:48644]
